Organism: Musa acuminata
Source: MapMan bin assignment (PLAZA 5.0)

Precursor exporter (1):
Ma01_g12530

MapMan bin: Cell wall organisation > sporopollenin > export
Identifier: 21.8.2
Parent bin: Cell wall organisation > sporopollenin
Child terms with annotated genes: Cell wall organisation > sporopollenin > export > sporopollenin precursor exporter (1)
